One subsystem of EMBL GEMs Roseovarius atlanticus R12B, a genome-scale metabolic model of Roseovarius atlanticus R12B: 36 reactions and 36 genes.
The model file names no subsystems; reactions are grouped by the subsystem or pathway that their identifiers have in BiGG, VMH, KEGG or MetaCyc, so a group may be only a fragment of its pathway.

1. Acetylornithine deacetylase, EC 3.5.1.16
   N2-Acetyl-L-ornithine + H2O → Acetate + Ornithine  (cytosol)
   Genes: WP_057790353.1

2. Ornithine carbamoyltransferase, EC 2.1.3.3
   Carbamoyl phosphate + Ornithine ⇌ L-Citrulline + H+ + Phosphate  (cytosol)
   Genes: WP_057791921.1

3. Argininosuccinate synthase, EC 6.3.4.5
   L-Aspartate + ATP + L-Citrulline → AMP + N(omega)-(L-Arginino)succinate + H+ + Diphosphate  (cytosol)
   Genes: WP_057795387.1

4. Argininosuccinate lyase, EC 4.3.2.1
   N(omega)-(L-Arginino)succinate ⇌ L-Arginine + Fumarate  (cytosol)
   Genes: WP_057791815.1

5. L Arginine pyruvate transaminase, EC 2.6.1.84
   L-Arginine + Pyruvate ⇌ L-Alanine + 2-Oxoarginine  (cytosol)
   Genes: WP_057794099.1

6. Oxoarginine decarboxylase, EC 4.1.1.75
   H+ + 2-Oxoarginine → CO2 + 4-Guanidinobutanal  (cytosol)
   Genes: WP_057793517.1

7. 4 Guanidinobutanoate, EC 1.2.1.54
   H2O + NAD+ + 4-Guanidinobutanal → 2 H+ + NADH + 4 Guanidinobutanoate  (cytosol)
   Genes: WP_057791052.1

8. 4-Guanidinobutanoate amidinohydrolase, EC 3.5.3.7
   H2O + 4 Guanidinobutanoate → 4-Aminobutanoate + Urea  (cytosol)
   Genes: WP_057793061.1

9. Arginine succinyltransferase, EC 2.3.1.109
   L-Arginine + Succinyl-CoA → CoA + H+ + N2-Succinyl-L-arginine  (cytosol)

10. Succinylarginine dihydrolase, EC 3.5.3.23
   2 H+ + 2 H2O + N2-Succinyl-L-arginine → CO2 + 2 Ammonium + N2-Succinyl-L-ornithine  (cytosol)
   Genes: WP_057791923.1

11. Succinylornithine transaminase, EC 2.6.1.81
   2-Oxoglutarate + N2-Succinyl-L-ornithine → L-Glutamate + N2-Succinyl-L-glutamate 5-semialdehyde  (cytosol)
   Genes: WP_057791923.1

12. N-acetylglutamate synthase, EC 2.3.1.1
   Acetyl-CoA + L-Glutamate → N-Acetyl-L-glutamate + CoA + H+  (cytosol)
   Genes: WP_057795428.1

13. Acetylglutamate kinase, EC 2.7.2.8
   N-Acetyl-L-glutamate + ATP → N-Acetyl-L-glutamyl 5-phosphate + ADP  (cytosol)
   Genes: WP_057791802.1

14. N-acetyl-g-glutamyl-phosphate reductase, EC 1.2.1.38
   N-Acetyl-L-glutamate 5-semialdehyde + NADP+ + Phosphate ⇌ N-Acetyl-L-glutamyl 5-phosphate + H+ + NADPH  (cytosol)

15. Acetylornithine transaminase, EC 2.6.1.11
   N2-Acetyl-L-ornithine + 2-Oxoglutarate ⇌ N-Acetyl-L-glutamate 5-semialdehyde + L-Glutamate  (cytosol)
   Genes: WP_057791923.1

16. N-acetylornithine deacetylase
   N-Acetyl-L-glutamate 5-semialdehyde + H2O → Acetate + L-Glutamate 5-semialdehyde  (cytosol)
   Genes: WP_057790353.1

17. L-glutamate 5-semialdehyde dehydratase (spontaneous)
   L-Glutamate 5-semialdehyde → 1-Pyrroline-5-carboxylate + H+ + H2O  (cytosol)
   Genes: none (spontaneous)

18. 1-pyrroline-5-carboxylate dehydrogenase, EC 1.5.1.12
   1-Pyrroline-5-carboxylate + 2 H2O + NAD+ → L-Glutamate + H+ + NADH  (cytosol)
   Genes: WP_057792643.1

19. Glutamate 5-kinase, EC 2.7.2.11
   ATP + L-Glutamate → ADP + L-Glutamate 5-phosphate  (cytosol)
   Genes: WP_057789147.1

20. Glutamate-5-semialdehyde dehydrogenase, EC 1.2.1.41
   L-Glutamate 5-phosphate + H+ + NADPH → L-Glutamate 5-semialdehyde + NADP+ + Phosphate  (cytosol)
   Genes: WP_057789148.1

21. Pyrroline-5-carboxylate reductase, EC 1.5.1.2
   1-Pyrroline-5-carboxylate + 2 H+ + NADPH → NADP+ + L-Proline  (cytosol)
   Genes: WP_057792216.1 or WP_057796956.1

22. Proline dehydrogenase, EC 1.5.99.8
   FAD + L-Proline → 1-Pyrroline-5-carboxylate + FADH2 + H+  (cytosol)
   Genes: WP_057792643.1

23. Pyrroline-5-carboxylate reductase(nadh), EC 1.5.99.8
   1-Pyrroline-5-carboxylate + 2 H+ + NADH → NAD+ + L-Proline  (cytosol)
   Genes: WP_057792216.1

24. Succinylglutamic semialdehyde dehydrogenase, EC 1.2.1.71
   H2O + NAD+ + N2-Succinyl-L-glutamate 5-semialdehyde → 2 H+ + NADH + N2-Succinyl-L-glutamate  (cytosol)

25. Succinylglutamate desuccinylase, EC 3.5.1.96
   H2O + N2-Succinyl-L-glutamate → L-Glutamate + Succinate  (cytosol)

26. Ornithine cyclodeaminase, EC 4.3.1.12
   Ornithine → Ammonium + L-Proline  (cytosol)
   Genes: WP_057791555.1 or WP_057792373.1 or WP_057793837.1

27. Ornithine Decarboxylase, EC 4.1.1.17
   H+ + Ornithine → CO2 + Putrescine  (cytosol)
   Genes: WP_057793375.1 or WP_057795234.1

28. Putrescine Transaminase, EC 2.6.1.82
   2-Oxoglutarate + Putrescine → 4-Aminobutanal + L-Glutamate  (cytosol)
   Genes: WP_057792603.1

29. Aminobutyraldehyde dehydrogenase, EC 1.2.1.3
   4-Aminobutanal + H2O + NAD+ → 4-Aminobutanoate + 2 H+ + NADH  (cytosol)
   Genes: WP_057790378.1

30. Ornithine transaminase, EC 2.6.1.13
   2-Oxoglutarate + Ornithine → L-Glutamate + L-Glutamate 5-semialdehyde  (cytosol)
   Genes: WP_057791923.1

31. Agmatinase, EC 3.5.3.11
   Agmatine + H2O → Putrescine + Urea  (cytosol)
   Genes: WP_057789168.1 or WP_057793951.1

32. Aminopeptidase (pro-gly)
   H2O + L-Prolinylglycine → Glycine + L-Proline  (cytosol)
   Genes: WP_057792748.1 or WP_057793065.1 or WP_057793930.1

33. Carbamoyl-phosphate synthase (glutamine-hydrolysing), EC 6.3.5.5
   2 ATP + L-Glutamine + H2O + Bicarbonate → 2 ADP + Carbamoyl phosphate + L-Glutamate + 2 H+ + Phosphate  (cytosol)
   Genes: WP_057790206.1 or WP_057795051.1 or (WP_057790206.1 and WP_057795051.1)

34. Gamma-hydroxybutyrate dehydrogenase (NADH), EC 1.1.1.61
   H+ + NADH + Succinic semialdehyde ⇌ Gamma-hydroxybutyrate + NAD+  (cytosol)
   Genes: WP_057790377.1

35. Succinate-semialdehyde dehydrogenase (NAD), EC 1.2.1.24
   H2O + NAD+ + Succinic semialdehyde → 2 H+ + NADH + Succinate  (cytosol)
   Genes: WP_057789662.1 or WP_057789677.1 or WP_057791437.1 or WP_057794038.1

36. Succinate-semialdehyde dehydrogenase (NADP), EC 1.2.1.79
   H2O + NADP+ + Succinic semialdehyde → 2 H+ + NADPH + Succinate  (cytosol)
   Genes: WP_057789662.1 or WP_057789677.1 or WP_057790891.1 or WP_057791437.1

Subsystem: Arginine and proline metabolism